Pathway: Terpenoid backbone biosynthesis - Campylobacter concisus 13826
KEGG pathway cco00900
Organism: Campylobacter concisus 13826 (Prokaryotes > Bacteria > Campylobacterota > Campylobacter)
Derived from the reference map by orthology, which does not show that the pathway is active here.
Class: Metabolism > Metabolism of terpenoids and polyketides

Terpenoids, also known as isoprenoids, are a large class of natural products consisting of isoprene (C5) units. There are two biosynthetic pathways, the mevalonate pathway and the non-mevalonate pathway or the MEP/DOXP pathway, for the terpenoid building blocks: isopentenyl diphosphate (IPP) and dimethylallyl diphosphate (DMAPP). The action of prenyltransferases then generates higher-order building blocks: geranyl diphosphate (GPP), farsenyl diphosphate (FPP), and geranylgeranyl diphosphate (GGPP), which are the precursors of monoterpenoids (C10), sesquiterpenoids (C15), and diterpenoids (C20), respectively. Condensation of these building blocks gives rise to the precursors of sterols (C30) and carotenoids (C40). The MEP/DOXP pathway is absent in higher animals and fungi, but in green plants the MEP/DOXP and mevalonate pathways co-exist in separate cellular compartments. The MEP/DOXP pathway, operating in the plastids, is responsible for the formation of essential oil monoterpenes and linalyl acetate, some sesquiterpenes, diterpenes, and carotenoids and phytol. The mevalonate pathway, operating in the cytosol, gives rise to triterpenes, sterols, and most sesquiterpenes.

C5 isoprenoid biosynthesis, non-mevalonate pathway (module M00096, partly present):
Step 1: D-Glyceraldehyde 3-phosphate + Pyruvate <=> 1-Deoxy-D-xylulose 5-phosphate. Pyruvate + D-Glyceraldehyde 3-phosphate <=> 1-Deoxy-D-xylulose 5-phosphate + CO2 (R05636, EC 2.2.1.7). Catalysed by 1-deoxy-D-xylulose-5-phosphate synthase: dxs (CCC13826_1594).
Step 2: 1-Deoxy-D-xylulose 5-phosphate => 2-C-Methyl-D-erythritol 4-phosphate. 2-C-Methyl-D-erythritol 4-phosphate + NADP+ <=> 1-Deoxy-D-xylulose 5-phosphate + NADPH + H+ (R05688, EC 1.1.1.267). Catalysed by 1-deoxy-D-xylulose-5-phosphate reductoisomerase: dxr (CCC13826_0420).
Step 3: 2-C-Methyl-D-erythritol 4-phosphate => 4-(Cytidine 5'-diphospho)-2-C-methyl-D-erythritol. 2-C-Methyl-D-erythritol 4-phosphate + CTP <=> 4-(Cytidine 5'-diphospho)-2-C-methyl-D-erythritol + Diphosphate (R05633, EC 2.7.7.60). Catalysed by 2-C-methyl-D-erythritol 4-phosphate cytidylyltransferase / 2-C-methyl-D-erythritol 2,4-cyclodiphosphate synthase: ispDF (CCC13826_1467).
Step 4: 4-(Cytidine 5'-diphospho)-2-C-methyl-D-erythritol => 2-Phospho-4-(cytidine 5'-diphospho)-2-C-methyl-D-erythritol. 4-(Cytidine 5'-diphospho)-2-C-methyl-D-erythritol + ATP <=> 2-Phospho-4-(cytidine 5'-diphospho)-2-C-methyl-D-erythritol + ADP (R05634, EC 2.7.1.148). Catalysed by 4-diphosphocytidyl-2-C-methyl-D-erythritol kinase: ispE (CCC13826_0061).
Step 5: 2-Phospho-4-(cytidine 5'-diphospho)-2-C-methyl-D-erythritol => 2-C-Methyl-D-erythritol 2,4-cyclodiphosphate. 2-Phospho-4-(cytidine 5'-diphospho)-2-C-methyl-D-erythritol <=> 2-C-Methyl-D-erythritol 2,4-cyclodiphosphate + CMP (R05637, EC 4.6.1.12). Catalysed by 2-C-methyl-D-erythritol 4-phosphate cytidylyltransferase / 2-C-methyl-D-erythritol 2,4-cyclodiphosphate synthase: ispDF.
Step 6: 2-C-Methyl-D-erythritol 2,4-cyclodiphosphate => 1-Hydroxy-2-methyl-2-butenyl 4-diphosphate. 2-C-Methyl-D-erythritol 2,4-cyclodiphosphate + 2 Reduced ferredoxin <=> 1-Hydroxy-2-methyl-2-butenyl 4-diphosphate + H2O + 2 Oxidized ferredoxin (R08689, EC 1.17.7.1). Catalysed by (E)-4-hydroxy-3-methylbut-2-enyl-diphosphate synthase: ispG (CCC13826_0680). Alternatively: 1-Hydroxy-2-methyl-2-butenyl 4-diphosphate + H2O + Oxidized flavodoxin <=> 2-C-Methyl-D-erythritol 2,4-cyclodiphosphate + Reduced flavodoxin (R10859, EC 1.17.7.3). Catalysed by (E)-4-hydroxy-3-methylbut-2-enyl-diphosphate synthase: ispG.
Step 7: 1-Hydroxy-2-methyl-2-butenyl 4-diphosphate => Isopentenyl diphosphate. 1-Hydroxy-2-methyl-2-butenyl 4-diphosphate + 2 Reduced ferredoxin + 2 H+ <=> Isopentenyl diphosphate + 2 Oxidized ferredoxin + H2O (R05884, EC 1.17.7.4). Catalysed by 4-hydroxy-3-methylbut-2-en-1-yl diphosphate reductase: ispH (CCC13826_1566).
Step 8: Isopentenyl diphosphate <=> Dimethylallyl diphosphate. Reaction R01123. No gene is listed for this step.

C10-C20 isoprenoid biosynthesis, bacteria (module M00364, partly present):
Step 1: Dimethylallyl diphosphate + Isopentenyl diphosphate => Geranyl diphosphate. Dimethylallyl diphosphate + Isopentenyl diphosphate <=> Diphosphate + Geranyl diphosphate (R01658, EC 2.5.1.1). Catalysed by geranylgeranyl diphosphate synthase, type II: ispA (CCC13826_1736).
Step 2: Geranyl diphosphate + Isopentenyl diphosphate => trans,trans-Farnesyl diphosphate. Geranyl diphosphate + Isopentenyl diphosphate <=> Diphosphate + trans,trans-Farnesyl diphosphate (R02003, EC 2.5.1.10). Catalysed by geranylgeranyl diphosphate synthase, type II: ispA.
Step 3: trans,trans-Farnesyl diphosphate + Isopentenyl diphosphate => Geranylgeranyl diphosphate. trans,trans-Farnesyl diphosphate + Isopentenyl diphosphate <=> Diphosphate + Geranylgeranyl diphosphate (R02061, EC 2.5.1.29). Catalysed by geranylgeranyl diphosphate synthase, type II: ispA.

Further reactions:
- trans-Anhydromevalonate 5-phosphate => Isopentenyl phosphate. trans-Anhydromevalonate 5-phosphate <=> Isopentenyl phosphate + CO2 (R12895, EC 4.1.1.126). Catalysed by flavin prenyltransferase: ubiX (CCC13826_1269).
- 1-Hydroxy-2-methyl-2-butenyl 4-diphosphate => Dimethylallyl diphosphate. Dimethylallyl diphosphate + 2 Oxidized ferredoxin + H2O <=> 1-Hydroxy-2-methyl-2-butenyl 4-diphosphate + 2 Reduced ferredoxin + 2 H+ (R08210, EC 1.17.7.4). Catalysed by 4-hydroxy-3-methylbut-2-en-1-yl diphosphate reductase: ispH.
- trans,trans-Farnesyl diphosphate => di-trans,poly-cis-Undecaprenyl diphosphate. trans,trans-Farnesyl diphosphate + 8 Isopentenyl diphosphate <=> di-trans,poly-cis-Undecaprenyl diphosphate + 8 Diphosphate (R06447, EC 2.5.1.31). Catalysed by undecaprenyl diphosphate synthase: ispU (CCC13826_0695).
- trans,trans-Farnesyl diphosphate => all-trans-Octaprenyl diphosphate. trans,trans-Farnesyl diphosphate + 5 Isopentenyl diphosphate <=> all-trans-Octaprenyl diphosphate + 5 Diphosphate (R09248, EC 2.5.1.90). Catalysed by octaprenyl-diphosphate synthase: ispB (CCC13826_1052).
